Organism: Oryza glumaepatula
Source: PlantRegMap
Method: promoter scan with the factor's binding motif, no further support

Genes with the motif in their promoter (464):
OGLUM02G06400, OGLUM09G12170, OGLUM01G05630, OGLUM11G11710, OGLUM05G10990, OGLUM01G22430, OGLUM11G21870, OGLUM03G10500, OGLUM02G16000, OGLUM10G00390, OGLUM05G06740, OGLUM12G03650, OGLUM04G07230, OGLUM11G01580, OGLUM02G25720, OGLUM08G04420, OGLUM03G20850, OGLUM11G18660, OGLUM07G05660, EPlOGLuG00000003128, EPlOGLuG00000003479, OGLUM03G05260, OGLUM04G13430, OGLUM02G01240, OGLUM08G24580,
OGLUM01G05150, OGLUM05G09920, OGLUM08G23100, OGLUM04G19290, OGLUM07G12520, OGLUM09G17670, OGLUM02G35030, OGLUM06G20950, OGLUM01G36610, OGLUM06G26130, OGLUM04G05560, OGLUM03G39710, OGLUM05G10120, EPlOGLuG00000003237, OGLUM06G01800, OGLUM04G09350, OGLUM07G21640, OGLUM10G15820, OGLUM06G01370, OGLUM05G12340, OGLUM05G24980, OGLUM03G00040, OGLUM01G02200, OGLUM08G10880, OGLUM10G09120,
OGLUM03G33670, OGLUM01G36320, OGLUM08G08880, OGLUM05G28860, OGLUM07G12300, OGLUM06G13210, OGLUM01G37190, OGLUM11G19150, OGLUM06G03180, OGLUM05G13760, OGLUM01G18020, OGLUM06G01810, OGLUM05G01100, EPlOGLuG00000003360, OGLUM10G09290, OGLUM03G26530, OGLUM05G13150, EPlOGLuG00000000367, OGLUM01G26510, OGLUM11G14330, OGLUM08G05930, OGLUM07G16630, OGLUM10G19050, OGLUM03G02530, OGLUM04G21270,
OGLUM04G05630, OGLUM01G01570, EPlOGLuG00000002546, OGLUM07G14340, EPlOGLuG00000003568, OGLUM06G09400, OGLUM01G13480, OGLUM02G06100, EPlOGLuG00000003485, OGLUM10G00860, OGLUM05G00830, OGLUM01G05270, EPlOGLuG00000003478, OGLUM03G11650, OGLUM08G03460, OGLUM02G09890, OGLUM11G06660, OGLUM05G06530, OGLUM12G19230, OGLUM02G13400, OGLUM03G23550, OGLUM02G34410, OGLUM11G21070, OGLUM02G31180, OGLUM01G34680,
OGLUM02G33260, OGLUM07G26290, OGLUM03G02280, OGLUM09G08110, EPlOGLuG00000002543, OGLUM08G03700, OGLUM03G03230, OGLUM10G02950, OGLUM08G22060, EPlOGLuG00000002800, OGLUM12G06410, OGLUM02G32330, OGLUM01G44970, OGLUM04G12820, OGLUM03G02270, OGLUM01G11290, OGLUM05G12160, OGLUM04G20150, OGLUM08G22070, OGLUM09G05500, OGLUM10G13170, OGLUM04G27040, OGLUM11G19240, OGLUM05G09550, OGLUM04G16410,
OGLUM03G14070, OGLUM07G18080, OGLUM05G06080, OGLUM03G14950, OGLUM01G48700, OGLUM03G30030, OGLUM10G13210, OGLUM09G11030, OGLUM01G38430, OGLUM01G25190, OGLUM01G07250, OGLUM01G25580, OGLUM09G11400, OGLUM09G05100, OGLUM01G40010, OGLUM06G16520, OGLUM01G46220, OGLUM12G19270, OGLUM04G01850, OGLUM01G33460, OGLUM01G24390, OGLUM01G20870, OGLUM03G31570, OGLUM02G29540, OGLUM03G25800,
OGLUM07G12570, OGLUM04G04640, OGLUM09G11920, OGLUM08G22360, OGLUM06G10190, OGLUM03G38000, OGLUM06G23320, OGLUM01G50180, OGLUM08G17960, OGLUM09G20230, EPlOGLuG00000002226, OGLUM06G00160, OGLUM11G06010, OGLUM02G13010, OGLUM07G03250, OGLUM01G43310, EPlOGLuG00000003350, OGLUM06G06940, OGLUM01G48490, OGLUM02G13560, OGLUM04G17500, OGLUM02G33940, OGLUM07G15670, OGLUM01G41380, OGLUM07G09660,
OGLUM05G18020, OGLUM01G10550, OGLUM02G02880, OGLUM01G30030, OGLUM08G24100, OGLUM08G09420, OGLUM10G10260, OGLUM09G05900, OGLUM08G05580, OGLUM04G24250, OGLUM06G08100, OGLUM04G03550, OGLUM03G13780, EPlOGLuG00000001499, OGLUM02G06850, OGLUM02G30840, OGLUM07G09650, OGLUM03G34870, OGLUM06G09130, OGLUM08G24960, OGLUM04G28040, OGLUM03G37960, OGLUM08G01360, OGLUM01G12630, OGLUM02G15170,
OGLUM11G14700, EPlOGLuG00000002954, OGLUM02G22270, OGLUM06G16560, OGLUM09G17220, OGLUM05G02200, OGLUM03G29680, OGLUM07G14020, OGLUM01G04210, OGLUM08G05000, OGLUM01G07770, OGLUM10G00840, OGLUM10G14770, OGLUM04G24810, OGLUM03G36660, OGLUM06G18910, OGLUM07G10740, OGLUM07G01990, OGLUM05G26540, OGLUM03G18010, OGLUM07G26790, OGLUM02G12060, OGLUM04G06290, OGLUM01G02340, OGLUM04G22040,
OGLUM09G16300, OGLUM09G02610, EPlOGLuG00000002261, OGLUM02G03930, OGLUM01G03020, OGLUM08G18620, OGLUM03G18620, OGLUM03G29990, OGLUM01G43910, OGLUM04G04760, OGLUM01G31680, OGLUM01G47900, OGLUM02G05730, OGLUM03G15720, OGLUM09G11500, OGLUM03G22530, EPlOGLuG00000002251, OGLUM01G05210, OGLUM04G22090, OGLUM03G14380, OGLUM07G13150, OGLUM10G09700, OGLUM10G08630, OGLUM11G05720, OGLUM04G21680,
OGLUM03G09520, OGLUM12G18390, OGLUM01G40320, OGLUM01G05290, OGLUM02G18060, OGLUM09G10920, OGLUM12G15310, OGLUM01G09660, OGLUM06G04880, OGLUM05G13110, OGLUM10G03150, EPlOGLuG00000003378, OGLUM02G25460, OGLUM01G31580, OGLUM08G12700, OGLUM11G17960, OGLUM03G12880, OGLUM10G17280, OGLUM04G08780, OGLUM02G12770, OGLUM02G20520, OGLUM01G38030, OGLUM02G34050, OGLUM11G19300, OGLUM12G21150,
OGLUM01G32540, OGLUM07G10960, OGLUM01G29350, OGLUM09G16990, OGLUM12G03240, OGLUM12G01630, OGLUM03G16010, OGLUM05G26100, OGLUM10G15110, OGLUM08G16100, OGLUM12G09570, OGLUM07G05570, EPlOGLuG00000001124, EPlOGLuG00000003549, OGLUM06G09050, OGLUM03G20570, OGLUM03G23520, OGLUM11G09490, OGLUM05G01500, OGLUM06G10080, OGLUM05G19130, OGLUM05G09150, OGLUM12G04280, OGLUM03G23290, OGLUM01G08170,
OGLUM08G19200, OGLUM05G14210, EPlOGLuG00000003461, OGLUM07G19200, OGLUM01G00920, OGLUM01G42650, OGLUM08G21300, OGLUM02G15340, OGLUM10G13660, OGLUM05G26210, OGLUM10G08260, OGLUM06G15850, OGLUM07G14170, OGLUM02G32960, OGLUM09G19280, OGLUM01G43920, OGLUM01G32530, OGLUM06G13610, EPlOGLuG00000003545, OGLUM07G03290, OGLUM07G14350, OGLUM06G12820, OGLUM05G06930, OGLUM10G15460, OGLUM10G01030,
OGLUM03G23340, OGLUM04G23280, OGLUM01G36000, OGLUM11G14410, OGLUM05G13790, OGLUM02G22250, OGLUM03G06570, OGLUM11G12660, OGLUM06G20900, OGLUM03G23430, OGLUM05G23080, OGLUM08G18390, OGLUM07G17670, OGLUM07G23740, OGLUM03G11520, OGLUM08G00400, OGLUM03G00830, OGLUM04G06150, OGLUM06G29480, OGLUM11G22480, OGLUM04G24790, OGLUM07G02040, OGLUM03G24080, OGLUM08G08500, OGLUM12G14090,
OGLUM05G08990, EPlOGLuG00000002184, OGLUM12G04330, OGLUM02G19030, OGLUM06G12190, OGLUM06G12200, OGLUM12G11530, OGLUM12G03100, OGLUM05G07080, OGLUM03G25150, OGLUM01G16000, OGLUM04G13300, EPlOGLuG00000003383, OGLUM03G28820, OGLUM02G39220, OGLUM01G15990, EPlOGLuG00000003278, OGLUM01G04090, OGLUM01G24880, OGLUM05G27790, OGLUM09G12390, OGLUM07G20670, OGLUM09G18850, OGLUM03G25180, EPlOGLuG00000002192,
OGLUM10G01680, OGLUM02G17440, EPlOGLuG00000000497, OGLUM03G22080, OGLUM04G11730, OGLUM10G01940, OGLUM05G06590, OGLUM03G37730, OGLUM04G25960, OGLUM12G19550, OGLUM01G28610, OGLUM10G13800, OGLUM10G03480, OGLUM08G18550, OGLUM10G19500, OGLUM02G01230, OGLUM02G08500, OGLUM11G07250, OGLUM07G06850, OGLUM06G12810, OGLUM04G24720, OGLUM04G28740, OGLUM07G15570, OGLUM03G31490, OGLUM01G47350,
OGLUM01G06940, OGLUM05G09090, OGLUM08G09640, OGLUM09G01010, OGLUM09G09500, OGLUM03G28810, OGLUM09G14970, OGLUM02G03430, OGLUM04G12810, OGLUM08G20110, OGLUM09G16290, OGLUM10G10930, OGLUM08G11980, OGLUM11G15860, OGLUM03G01960, OGLUM01G38730, OGLUM03G24300, EPlOGLuG00000000212, OGLUM09G08640, EPlOGLuG00000003418, OGLUM03G39760, OGLUM01G24970, OGLUM03G21910, OGLUM05G02190, OGLUM11G20150,
OGLUM04G20880, OGLUM12G08030, OGLUM06G11880, OGLUM01G11560, OGLUM01G37480, OGLUM03G18020, EPlOGLuG00000002186, OGLUM02G36760, EPlOGLuG00000000987, OGLUM06G08530, OGLUM02G35220, OGLUM03G38870, OGLUM11G03320, OGLUM05G28470, EPlOGLuG00000001090, EPlOGLuG00000000570, OGLUM06G01250, OGLUM01G27250, OGLUM04G29660, OGLUM04G06170, OGLUM02G01060, OGLUM03G25160, OGLUM01G30460, OGLUM03G02590, OGLUM04G14680,
OGLUM04G27910, OGLUM01G14990, OGLUM07G00710, OGLUM06G14980, OGLUM03G08420, OGLUM05G27780, OGLUM05G08110, OGLUM01G07750, OGLUM01G22840, EPlOGLuG00000003476, OGLUM11G00630, OGLUM03G13960, OGLUM02G29530, OGLUM04G07250

Regulon: OGLUM01G06390 targets
